Valine, leucine and isoleucine degradation in Acidovorax radicis N35
Subsystem of EMBL GEMs Acidovorax radicis N35, a genome-scale metabolic model of Acidovorax radicis N35. It holds 4 reactions and 4 genes.
The model file names no subsystems; reactions are grouped by the subsystem or pathway that their identifiers have in BiGG, VMH, KEGG or MetaCyc, so a group may be only a fragment of its pathway.

1. 3-hydroxyacyl-CoA dehydratase (3-hydroxyisobutyryl-CoA) (mitochondria), EC 4.2.1.17
   H2O + 2-Methylprop-2-enoyl-CoA -> (S)-3-Hydroxyisobutyryl-CoA  (cytosol)

2. 2 Methylprop 2 enoyl CoA  2 Methylbut 2 enoyl CoA, EC 4.2.1.17
   H2O + Trans-2-Methylbut-2-enoyl-CoA <-> (S)-3-Hydroxy-2-methylbutyryl-CoA  (cytosol)
   Genes: WP_010458112.1

3. 3 hydroxyacyl CoA dehydrogenase  2 Methylacetoacetyl CoA, EC 1.1.1.35
   Nicotinamide adenine dinucleotide + (S)-3-Hydroxy-2-methylbutyryl-CoA <-> H+ + Nicotinamide adenine dinucleotide - reduced + 2-Methyl-3-acetoacetyl-CoA  (cytosol)
   Genes: WP_010462532.1

4. 2-Methylacetyl-CoA thiolase, EC 2.3.1.9
   Coenzyme A + 2-Methyl-3-acetoacetyl-CoA -> Acetyl-CoA + Propanoyl-CoA  (cytosol)
   Genes: WP_010458922.1 or WP_010462529.1